Mevalonate pathway

Organism: Salvia hispanica
Source: Plant Reactome R-SHI-1119615; GO: isoprenoid biosynthetic process (GO:0008299)

Inferred computationally, by protein orthology, from the curated rice pathway; names of forms and residue numbers follow that pathway's proteins.

Parent pathway: Secondary metabolism

Steps, following the curated links (steps without a link are placed after those that make their inputs):

(1) Acetyl-CoA C-acetyltransferase
Inputs: 2 Ac-CoA
Outputs: ACA-CoA + CoA-SH
Takes place in: cytosol
Enzyme or catalyst: Homologues of acetyl-CoA acetyltransferase (LOC_OS09G07830.1), acetyl-CoA C-acetyltransferase activity (EC 2.3.1.9)
Where:
  Ac-CoA = acetyl-CoA(4-)
  ACA-CoA = acetoacetyl-CoA(4-)
  CoA-SH = coenzyme A(4-)
  Homologues of acetyl-CoA acetyltransferase (LOC_OS09G07830.1) = any of g42124, g35242
Followed by: step 2

(2) Hydroxymethylglutaryl-CoA synthase
Inputs: ACA-CoA + Ac-CoA + H2O
Outputs: bHMG-CoA + CoA-SH
Takes place in: cytosol
Enzyme or catalyst: Homologues of hydroxymethylglutaryl-CoA synthase (LOC_OS08G43170.1), hydroxymethylglutaryl-CoA synthase activity (EC 2.3.3.10)
Where:
  bHMG-CoA = (3S)-3-hydroxy-3-methylglutaryl-CoA(5-)
  Homologues of hydroxymethylglutaryl-CoA synthase (LOC_OS08G43170.1) = any of g28191, g47664
Followed by: step 3

(3) Hydroxymethylglutaryl-CoA reductase (NADPH)
Inputs: bHMG-CoA + 2 NADPH
Outputs: CoA-SH + 2 NADP+ + (R)-mevalonate
Takes place in: cytosol
Enzyme or catalyst: Homologues of 3-hydroxy-3-methylglutaryl-coenzyme A reductase (LOC_OS08G40180.1), hydroxymethylglutaryl-CoA reductase (NADPH) activity (EC 1.1.1.34)
Where:
  (R)-mevalonate = mevalonic acid
  Homologues of 3-hydroxy-3-methylglutaryl-coenzyme A reductase (LOC_OS08G40180.1) = any of g20430, g22956
Followed by: step 4

(4) mevalonate kinase
Inputs: (R)-mevalonate + ATP
Outputs: MVA5P + ADP
Takes place in: cytosol
Enzyme or catalyst: Homologues of phosphomevalonate kinase (LOC_OS10G18220.1), mevalonate kinase activity (EC 2.7.1.36)
Where:
  MVA5P = (R)-5-phosphonatomevalonate(3-)
  Homologues of phosphomevalonate kinase (LOC_OS10G18220.1) = any of g5725, g40772

(5) diphosphomevalonate decarboxylase
Inputs: MVA5PP + ATP
Outputs: Pi + CO2 + ADP + IPPP
Takes place in: cytosol
Enzyme or catalyst: Homologues of GHMP kinases ATP-binding protein (LOC_OS02G01920.1), diphosphomevalonate decarboxylase activity (EC 4.1.1.33)
Where:
  MVA5PP = (R)-5-diphosphonatomevalonate(4-)
  IPPP = isopentenyl diphosphate(3-)
  Homologues of GHMP kinases ATP-binding protein (LOC_OS02G01920.1) = any of g11791, g7504
Leads on, in another pathway, to: Isopentenyl-diphosphate delta-isomerase (in Methylerythritol phosphate pathway)

(6) isopentenyl-diphosphate delta-isomerase
Inputs: IPPP
Outputs: DMAPP
Takes place in: plastid stroma
Enzyme or catalyst: Homologues of hydrolase (LOC_OS07G36190.1), isopentenyl-diphosphate delta-isomerase activity (EC 5.3.3.2)
Where:
  DMAPP = prenyl diphosphate
  Homologues of hydrolase (LOC_OS07G36190.1) = any of g24862, g47352
Follows, from another pathway: 1-hydroxy-2-methyl-2-(E)-butenyl 4-diphosphate+NAD(P)H+H+->delta3-isopentenyl-PP+NAD(P)++H2O (in Methylerythritol phosphate pathway)

Members (12): g11791, g20430, g22956, g24862, g28191, g35242, g40772, g42124, g47352, g47664, g5725, g7504